UDP-alpha-D-glucuronate biosynthesis in Rhodothermus marinus DSM 4252

Class: Nucleotide-sugar biosynthesis. Proteins placed by automatic annotation (unreviewed entries).

Sub-pathway: UDP-alpha-D-glucuronate from UDP-alpha-D-glucose
Step 1 of 1: UDP-glucose 6-dehydrogenase (EC 1.1.1.22). Genes: Rmar_1859 (D0MJT4)
  UDP-alpha-D-glucose + 2 NAD(+) + H2O = UDP-alpha-D-glucuronate + 2 NADH + 3 H(+) [RHEA:23596]
